# Base excision repair - Sinorhizobium alkalisoli
KEGG pathway eak03410
Organism: Sinorhizobium alkalisoli (Prokaryotes > Bacteria > Alphaproteobacteria > Sinorhizobium)
Derived from the reference map by orthology, which does not show that the pathway is active here.
Class: Genetic Information Processing > Replication and repair

Genes
- EKH55_3428: Endonuclease III [K10773; EC 3.2.2.-, 4.2.99.18]
- EKH55_2878: Uracil-DNA glycosylase, family 1 [K03648; EC 3.2.2.27]
- EKH55_0550: A/G-specific adenine glycosylase [K03575; EC 3.2.2.31]
- EKH55_5468: DNA-3-methyladenine glycosylase II [K03652; EC 3.2.2.21]
- EKH55_3612: Formamidopyrimidine-DNA glycosylase [K10563; EC 3.2.2.23, 4.2.99.18]
- EKH55_2594: DNA-3-methyladenine glycosylase II [K01247; EC 3.2.2.21]
- EKH55_0396: DNA-3-methyladenine glycosylase [K01246; EC 3.2.2.20]
- EKH55_0666: Uracil-DNA glycosylase, family 4 [K21929; EC 3.2.2.27]
- EKH55_5128: Uracil-DNA glycosylase family 6 [K21929; EC 3.2.2.27]
- EKH55_1294: Exodeoxyribonuclease III [K01142; EC 3.1.11.2]
- EKH55_3047: Exodeoxyribonuclease III [K01142; EC 3.1.11.2]
- EKH55_3679: Exodeoxyribonuclease III [K01142; EC 3.1.11.2]
- EKH55_3365: DNA polymerase I [K02335; EC 2.7.7.7]
- EKH55_1335: Single-stranded-DNA-specific exonuclease RecJ [K07462; EC 3.1.-.-]
- EKH55_2164: DNA ligase [K01972; EC 6.5.1.2]
